One subsystem of AGORA2 Eggerthella lenta CC86D54, a genome-scale metabolic model of Eggerthella lenta CC86D54, version 2.01: 6 reactions.

1. CODH/Acetyl-CoA synthase (Wood-Ljundahl), EC 2.3.1.169
   CO2 + CoA + Reduced ferredoxin + Methylcorrinoid iron sulfur protein → Acetyl-CoA + Corrinoid Iron sulfur protein + Oxidized ferredoxin + H2O + H+  (cytosol)

2. Methyltetrahydrofolate:corrinoid/iron-sulfur protein methyltransferase (MeTr), EC 2.1.1.258
   5-Methyltetrahydrofolate + Corrinoid Iron sulfur protein ⇌ Methylcorrinoid iron sulfur protein + 5,6,7,8-Tetrahydrofolate  (cytosol)

3. Formate Dehydrogenase(Ferredoxin dependent)
   CO2 + Reduced ferredoxin ⇌ Oxidized ferredoxin + Formate + H+  (cytosol)

4. Ferredoxin NADPH linked hydrogenase
   Reduced ferredoxin + H+ + NADPH ⇌ Oxidized ferredoxin + 2 Hydrogen + NADP+  (cytosol)

5. Ferredoxin NADH linked hydrogenase
   Reduced ferredoxin + H+ + NADH ⇌ Oxidized ferredoxin + 2 Hydrogen + NAD+  (cytosol)

6. 5,10-methylenetetrahydrofolate reductase (Ferredoxin) Electron bifurcating, EC 1.5.7.1
   Oxidized ferredoxin + 3 H+ + 5,10-Methylenetetrahydrofolate + 2 NADH ⇌ 5-Methyltetrahydrofolate + Reduced ferredoxin + 2 NAD+  (cytosol)

Subsystem: Wood-Ljungdahl Pathway